Organism: Ananas comosus
Source: MapMan bin assignment (PLAZA 5.0)

Genes assigned to this bin (1):
- LOC109722479 (syntaxin-81)

MapMan bin: Vesicle trafficking > post-Golgi trafficking > target membrane fusion > membrane fusion complexes > Qa-type SNARE components > SYP8-group component
Identifier: 22.3.5.1.1.5
Parent bin: Vesicle trafficking > post-Golgi trafficking > target membrane fusion > membrane fusion complexes > Qa-type SNARE components
